Organism: Paracidovorax cattleyae. Proteins placed by automatic annotation (unreviewed entries).

Sub-pathway: L-ornithine and urea from L-arginine
Step 1 of 1: arginase (EC 3.5.3.1). Genes: SAMN04489708_12643 (A0A1H0VJA2)
  L-arginine + H2O = urea + L-ornithine [RHEA:20569]

Pathway: urea cycle (nitrogen metabolism) in Paracidovorax cattleyae.
